One subsystem of Path2Models BMID000000140267, a genome-scale metabolic model of Korarchaeum cryptofilum (strain OPF8): 11 reactions and 9 genes.
The model assigns no subsystems; reactions are grouped by the KEGG pathway of their KEGG reaction, so a group may be only a fragment of its pathway. Arrows are two-way because the pipeline did not curate directions.

1. protoheme IX farnesyltransferase, EC 2.5.1.-
   H2O + heme b + Farnesyl diphosphate <-> diphosphate(3-) + ferroheme o  (intracellular)
   Genes: cyoE or MetaCyc_GH12_887_MONOMER

2. L-glutamate:tRNA(Glu) ligase (AMP-forming), EC 6.1.1.17, 6.1.1.24
   ATP + L-glutamate + tRNA(Glu) <-> diphosphate(3-) + AMP + L-glutamyl-tRNA(Glu)  (intracellular)
   Genes: KCR_RS05555 or MetaCyc_GH12_1079_MONOMER

3. L-glutamate-semialdehyde: NADP+ oxidoreductase(L-glutamyl-tRNA(Glu)-forming), EC 1.2.1.70
   H(+) + NADPH + L-glutamyl-tRNA(Glu) <-> (S)-4-amino-5-oxopentanoic acid zwitterion + NADP(+) + tRNA(Glu)  (intracellular)

4. (S)-4-Amino-5-oxopentanoate 4,5-aminomutase, EC 5.4.3.8
   5-aminolevulinate <-> (S)-4-amino-5-oxopentanoic acid zwitterion  (intracellular)
   Genes: KCR_RS01705 or MetaCyc_GH12_333_MONOMER

5. magnesium-protoporphyrin-IX 13-monomethyl ester,NADPH:oxygen oxidoreductase (hydroxylating), EC 1.14.13.81
   2 H2O + NADP(+) + divinyl protochlorophyllide a <-> H(+) + dioxygen + NADPH + 131-oxo-magnesium-protoporphyrin IX 13-monomethyl ester  (intracellular)
   Genes: MetaCyc_GH12_171_MONOMER

6. magnesium-protoporphyrin-IX 13-monomethyl ester,NADPH:oxygen oxidoreductase (hydroxylating), EC 1.14.13.81
   2 H2O + NADP(+) + 131-oxo-magnesium-protoporphyrin IX 13-monomethyl ester <-> H(+) + dioxygen + NADPH + 131-hydroxy-magnesium-protoporphyrin IX 13-monomethyl ester  (intracellular)
   Genes: MetaCyc_GH12_171_MONOMER

7. magnesium-protoporphyrin-IX 13-monomethyl ester,NADPH:oxygen oxidoreductase (hydroxylating), EC 1.14.13.81
   H2O + NADP(+) + 131-hydroxy-magnesium-protoporphyrin IX 13-monomethyl ester <-> H(+) + dioxygen + NADPH + magnesium-protoporphyrin IX 13-monomethyl ester  (intracellular)
   Genes: MetaCyc_GH12_171_MONOMER

8. ATP:cob(I)yrinic acid-a,c-diamide Cobeta-adenosyltransferase, EC 2.5.1.17
   H(+) + ATP + Cob(I)yrinate a,c diamide <-> adenosylcob(III)yrinate a,c-diamide + triphosphate(4-)  (intracellular)
   Genes: cobO

9. ATP:cobinamide Cobeta-adenosyltransferase, EC 2.5.1.17
   H(+) + cob(I)inamide + ATP <-> triphosphate(4-) + adenosylcobinamide  (intracellular)
   Genes: cobO or MetaCyc_GH12_139_MONOMER

10. ATP:cob(I)alamin Co-beta-adenosyltransferase, EC 2.5.1.17
   H(+) + ATP + cob(I)alamin <-> triphosphate(4-) + adenosylcobalamin  (intracellular)
   Genes: MetaCyc_GH12_139_MONOMER

11. 5-aminolevulinate hydro-lyase (adding 5-aminolevulinate and cyclizing; porphobilinogen-forming), EC 4.2.1.24
   H(+) + 2 H2O + porphobilinogen(1-) <-> 2 5-aminolevulinate  (intracellular)

Subsystem: Porphyrin and chlorophyll metabolism